Cobalamin transport and metabolism - Planococcus rifietoensis
KEGG pathway prt04980
Organism: Planococcus rifietoensis (Prokaryotes > Bacteria > Bacilli > Planococcus)
The steps and any description are KEGG's general ones. This genome's genes are matched to them by orthology.
Class: Organismal Systems > Digestive system

## Interactions and regulation (reference wiring, genes placed by orthology)
AUC31_05070 [MMAB]/AUC31_06060 [MMAB]/AUC31_13950 [MMAB] activates Cob(II)alamin by binding.
Cobamide coenzyme activates AUC31_02250 [MUT]/AUC31_02255 [MUT].
Cobamide coenzyme binds AUC31_02245 [MMAA].
AUC31_02245 [MMAA] binds AUC31_02250 [MUT]/AUC31_02255 [MUT].

## Genes
AUC31_05070: cob(I)yrinic acid a c-diamide adenosyltransferase [K00798; EC 2.5.1.17]
AUC31_06060: hypothetical protein [K00798; EC 2.5.1.17]
AUC31_13950: cobalamin adenosyltransferase [K00798; EC 2.5.1.17]
AUC31_02245: transporter [K07588; EC 3.6.5.-]
AUC31_02250: methylmalonyl-CoA mutase [K01847; EC 5.4.99.2]
AUC31_02255: methylmalonyl-CoA mutase [K01847; EC 5.4.99.2]
AUC31_07200: methionine synthase [K00548; EC 2.1.1.13]
